Organism: Citrus clementina
Source: MapMan bin assignment (PLAZA 5.0)

Genes assigned to this bin (1):
- LOC18050618 (NADH-ubiquinone oxidoreductase 20.9 kDa subunit)

MapMan bin: Cellular respiration > oxidative phosphorylation > NADH dehydrogenase complex > non-core modules > beta subcomplex > component NDUFB1
Identifier: 2.4.1.4.2.1
Parent bin: Cellular respiration > oxidative phosphorylation > NADH dehydrogenase complex > non-core modules > beta subcomplex
